UDP-N-acetyl-alpha-D-glucosamine biosynthesis in Salmo trutta

Class: Nucleotide-sugar biosynthesis. Proteins placed by automatic annotation (unreviewed entries).

Sub-pathway: N-acetyl-alpha-D-glucosamine 1-phosphate from alpha-D-glucosamine 6-phosphate (route I)
Step 1 of 2: glucosamine-phosphate N-acetyltransferase (EC 2.3.1.4). Genes: GNPNAT1 (A0A674C011)
  D-glucosamine 6-phosphate + acetyl-CoA = N-acetyl-D-glucosamine 6-phosphate + CoA + H(+) [RHEA:10292]
Step 2 of 2: phosphoacetylglucosamine mutase (EC 5.4.2.3). Genes: PGM3 (A0A673VPF6)
  N-acetyl-alpha-D-glucosamine 1-phosphate = N-acetyl-D-glucosamine 6-phosphate [RHEA:23804]

Sub-pathway: alpha-D-glucosamine 6-phosphate from D-fructose 6-phosphate
Step 1 of 1: glutamine--fructose-6-phosphate transaminase (isomerizing) (EC 2.6.1.16). Genes: GFPT2 (A0A673XIN8), LOC115200115 (A0A674C7W7), GFPT1 (A0A674F047)
  D-fructose 6-phosphate + L-glutamine = D-glucosamine 6-phosphate + L-glutamate [RHEA:13237]
